Protein homeostasis > protein quality control > ER Quality Control (ERQC) machinery > calnexin/calreticulin chaperone system > alpha-1,2 exomannosidase (MNL)
Fragaria vesca, MapMan bin assignment (PLAZA 5.0)

Identifier: 19.1.1.1.4
Parent bin: Protein homeostasis > protein quality control > ER Quality Control (ERQC) machinery > calnexin/calreticulin chaperone system

Genes assigned to this bin (3):
- FvH4_4g01870
- FvH4_4g02250
- FvH4_5g16460
